Organism: Arachis duranensis. Proteins placed by automatic annotation (unreviewed entries).

Sub-pathway: L-glutamate from 2-oxoglutarate and L-glutamine (NAD(+) route)
Step 1 of 1: glutamate synthase (NADH) (EC 1.4.1.14). Genes: LOC107495014 (A0A6P4DZH6), LOC107460477 (A0A6P5MN94)
  2 L-glutamate + NAD(+) = L-glutamine + 2-oxoglutarate + NADH + H(+) [RHEA:13753]

Pathway: L-glutamate biosynthesis via GLT pathway (amino-acid biosynthesis) in Arachis duranensis.
